Riboflavin biosynthesis in Parasynechococcus marenigrum WH 8102

Class: Cofactor biosynthesis. Proteins placed by automatic annotation (unreviewed entries).

Sub-pathway: 2-hydroxy-3-oxobutyl phosphate from D-ribulose 5-phosphate
Step 1 of 1: 3,4-dihydroxy-2-butanone-4-phosphate synthase (EC 4.1.99.12); GTP cyclohydrolase II (EC 3.5.4.25). Genes: ribA/ribB (SYNW1263, Q7U6S3)
  D-ribulose 5-phosphate = (2S)-2-hydroxy-3-oxobutyl phosphate + formate + H(+) [RHEA:18457]
  GTP + 4 H2O = 2,5-diamino-6-hydroxy-4-(5-phosphoribosylamino)-pyrimidine + formate + 2 phosphate + 3 H(+) [RHEA:23704]

Sub-pathway: 5-amino-6-(D-ribitylamino)uracil from GTP
Step 2 of 4: diaminohydroxyphosphoribosylaminopyrimidine deaminase (EC 3.5.4.26); 5-amino-6-(5-phosphoribosylamino)uracil reductase (EC 1.1.1.193). Genes: ribD (SYNW1590, Q7TTU7)
  2,5-diamino-6-hydroxy-4-(5-phosphoribosylamino)-pyrimidine + H2O + H(+) = 5-amino-6-(5-phospho-D-ribosylamino)uracil + NH4(+) [RHEA:21868]
  5-amino-6-(5-phospho-D-ribitylamino)uracil + NADP(+) = 5-amino-6-(5-phospho-D-ribosylamino)uracil + NADPH + H(+) [RHEA:17845]
